Purine nucleoside salvage in Mucilaginibacter psychrotolerans

Class: Purine metabolism. Proteins placed by automatic annotation (unreviewed entries).

Other members. Genes: E2R66_19980 (A0A4Y8S8R5)
